MapMan bin: Solute transport > carrier-mediated transport > APC superfamily > AAAP family
Species: Fragaria vesca
Database: MapMan bin assignment (PLAZA 5.0)
Identifier: 24.2.3.4
Parent bin: Solute transport > carrier-mediated transport > APC superfamily
Child terms with annotated genes: Solute transport > carrier-mediated transport > APC superfamily > AAAP family > amino acid transporter (AAP) (9); Solute transport > carrier-mediated transport > APC superfamily > AAAP family > amino acid transporter (LHT) (18); Solute transport > carrier-mediated transport > APC superfamily > AAAP family > proline transporter (ProT) (3); Solute transport > carrier-mediated transport > APC superfamily > AAAP family > amino acid transporter (ANT) (3); Solute transport > carrier-mediated transport > APC superfamily > AAAP family > auxin transporter (AUX/LAX) (4); Solute transport > carrier-mediated transport > APC superfamily > AAAP family > gamma-aminobutyric acid transporter (GAT) (5); Solute transport > carrier-mediated transport > APC superfamily > AAAP family > solute transporter (AAAP) (14)

Solute transport > carrier-mediated transport > APC superfamily > AAAP family > amino acid transporter (AAP) (9):
- FvH4_2g01330
- FvH4_2g27660
- FvH4_2g27661
- FvH4_2g27662
- FvH4_2g35270
- FvH4_3g41850
- FvH4_3g44100
- FvH4_5g12780
- FvH4_5g33530

Solute transport > carrier-mediated transport > APC superfamily > AAAP family > amino acid transporter (LHT) (18):
- FvH4_4g27930
- FvH4_2g16054
- FvH4_4g24390
- FvH4_6g52900
- FvH4_2g16052
- FvH4_2g37650
- FvH4_4g27960
- FvH4_4g27830
- FvH4_2g16040
- FvH4_1g10770
- FvH4_4g24381
- FvH4_2g37660
- FvH4_2g16050
- FvH4_6g52810
- FvH4_2g40670
- FvH4_5g07660
- FvH4_2g16053
- FvH4_5g33070

Solute transport > carrier-mediated transport > APC superfamily > AAAP family > proline transporter (ProT) (3):
FvH4_5g06641 FvH4_5g06650 FvH4_7g23780

Solute transport > carrier-mediated transport > APC superfamily > AAAP family > amino acid transporter (ANT) (3):
- FvH4_6g21140
- FvH4_2g16760
- FvH4_1g10240

Solute transport > carrier-mediated transport > APC superfamily > AAAP family > auxin transporter (AUX/LAX) (4):
- FvH4_2g01570
- FvH4_2g26410
- FvH4_6g11840
- FvH4_7g24200

Solute transport > carrier-mediated transport > APC superfamily > AAAP family > gamma-aminobutyric acid transporter (GAT) (5):
- FvH4_7g06340
- FvH4_2g22320
- FvH4_3g30140
- FvH4_7g06350
- FvH4_5g04130

Solute transport > carrier-mediated transport > APC superfamily > AAAP family > solute transporter (AAAP) (14):
FvH4_4g12300, FvH4_7g25490, FvH4_6g46060, FvH4_2g32550, FvH4_7g18870, FvH4_7g25500, FvH4_4g31320, FvH4_6g29140, FvH4_6g48490, FvH4_6g46080, FvH4_6g48530, FvH4_4g28960, FvH4_5g02190, FvH4_6g13370
